Thiamine metabolism in unclassified Lachnospiraceae (metagenomic species pangenome msp_0397)
Subsystem of Gut microbiome atlas model msp_0397, a genome-scale metabolic model of unclassified Lachnospiraceae (metagenomic species pangenome msp_0397). It holds 10 reactions.
The model file names no subsystems; reactions are grouped by the subsystem or pathway that their identifiers have in BiGG, VMH, KEGG or MetaCyc, so a group may be only a fragment of its pathway.

1. ATP:4-amino-5-hydroxymethyl-2-methylpyrimidine 5-phosphotransferase (rxn02484), EC 2.7.1.49
   ATP + Toxopyrimidine → ADP + 4-Amino-5-phosphomethyl-2-methylpyrimidine  (cytosol)

2. ATP:4-amino-2-methyl-5-phosphomethylpyrimidine phosphotransferase (rxn03108), EC 2.7.4.7
   ATP + 4-Amino-5-phosphomethyl-2-methylpyrimidine ⇌ ADP + 4-Amino-2-methyl-5-diphosphomethylpyrimidine  (cytosol)

3. 2-Methyl-4-amino-5-hydroxymethylpyrimidine-diphosphate:4-methyl-5- (rxn02305), EC 2.5.1.3
   H+ + 4-Methyl-5--2-phosphoethyl-thiazole + 4-Amino-2-methyl-5-diphosphomethylpyrimidine ⇌ PPi + Thiamine phosphate  (cytosol)

4. thiamin phosphatase, extracellular (rxn01539), EC 3.1.3.-, 3.1.3.2
   H2O + Thiamine phosphate → Phosphate + H+ + Thiamin  (cytosol)

5. ATP:thiamin pyrophosphotransferase (rxn00440), EC 2.7.6.2
   ATP + Thiamin → AMP + TPP  (cytosol)

6. Thiamin diphosphate phosphohydrolase (rxn00436), EC 3.6.1.15
   H2O + TPP → Phosphate + H+ + Thiamine phosphate  (cytosol)

7. ATP:thiamin pyrophosphotransferase (rxn00437), EC 2.7.4.15, 2.7.6.2
   ATP + TPP ⇌ ADP + Thiamin triphosphate  (cytosol)

8. ATP:4-methyl-5-(2-hydroxyethyl)-thiazole 2-phosphotransferase (rxn03075), EC 2.7.1.50
   ATP + 4-Methyl-5--2-hydroxyethyl-thiazole → ADP + 4-Methyl-5--2-phosphoethyl-thiazole  (cytosol)

9. 1-Deoxy-D-xylulose-5-phosphate pyruvate-lyase (carboxylating) (rxn03909), EC 2.2.1.7
   Pyruvate + H+ + Glyceraldehyde3-phosphate → CO2 + 1-deoxy-D-xylulose5-phosphate  (cytosol)

10. L-cysteine:[ThiI] sulfurtransferase (rxn07292), EC 2.8.1.7
   L-Cysteine + C15811 ⇌ L-Alanine + C15812  (cytosol)